Organism: Marinitenerispora sediminis. Proteins placed by automatic annotation (unreviewed entries).

Sub-pathway: heme O from protoheme
Step 1 of 1: heme o synthase (EC 2.5.1.141). Genes: ctaB (DEF24_04345, A0A368TA92)
  heme b + (2E,6E)-farnesyl diphosphate + H2O = Fe(II)-heme o + diphosphate [RHEA:28070]

Pathway: heme O biosynthesis (porphyrin-containing compound metabolism) in Marinitenerispora sediminis.
